Threonine and Lysine Metabolism in Mastigocoleus testarum BC008
Subsystem of EMBL GEMs Mastigocoleus testarum BC008, a genome-scale metabolic model of Mastigocoleus testarum BC008. It holds 12 reactions and 15 genes.
The model file names no subsystems; reactions are grouped by the subsystem or pathway that their identifiers have in BiGG, VMH, KEGG or MetaCyc, so a group may be only a fragment of its pathway.

reaction | equation | compartment | EC | gene rule | PMID
ASPK: Aspartate kinase | L-Aspartate + ATP <-> 4-Phospho-L-aspartate + ADP | cytosol | 2.7.2.4 | WP_027843087.1 | -
ATHRDHr: L-allo-threonine dehydrogenase | L-Allo-threonine + NADP+ <-> L-2-Amino-3-oxobutanoate + H+ + NADPH | cytosol | 1.1.1.381 | WP_036265360.1 or WP_036266417.1 | -
DHDPS: Dihydrodipicolinate synthase | L-Aspartate 4-semialdehyde + Pyruvate -> 2,3-Dihydrodipicolinate + H+ + 2 H2O | cytosol | - | WP_027842127.1 | -
DHDPRy: Dihydrodipicolinate reductase (NADPH) | 2,3-Dihydrodipicolinate + H+ + NADPH -> NADP+ + 2,3,4,5-Tetrahydrodipicolinate | cytosol | 1.3.1.26 | WP_027845977.1 | -
THDPS: Tetrahydrodipicolinate succinylase | H2O + Succinyl-CoA + 2,3,4,5-Tetrahydrodipicolinate -> CoA + N-Succinyl-2-L-amino-6-oxoheptanedioate | cytosol | 2.3.1.117 | - | -
SDPTA: Succinyldiaminopimelate transaminase | 2-Oxoglutarate + N-Succinyl-LL-2,6-diaminoheptanedioate <-> L-Glutamate + N-Succinyl-2-L-amino-6-oxoheptanedioate | cytosol | 2.6.1.17 | WP_027842679.1 or WP_027844836.1 | -
HSK: Homoserine kinase | ATP + L-Homoserine -> ADP + H+ + O-Phospho-L-homoserine | cytosol | 2.7.1.39 | WP_058184782.1 | -
THRS: Threonine synthase | H2O + O-Phospho-L-homoserine -> Phosphate + L-Threonine | cytosol | 4.2.3.1 | WP_027844278.1 or WP_027844518.1 | -
SDPDS: Succinyl-diaminopimelate desuccinylase | H2O + N-Succinyl-LL-2,6-diaminoheptanedioate -> LL-2,6-Diaminoheptanedioate + Succinate | cytosol | 3.5.1.18 | - | -
DAPE: Diaminopimelate epimerase | LL-2,6-Diaminoheptanedioate <-> Meso-2,6-Diaminoheptanedioate | cytosol | 5.1.1.7 | WP_027846803.1 or WP_027846862.1 | -
DAPDC: Diaminopimelate decarboxylase | Meso-2,6-Diaminoheptanedioate + H+ -> CO2 + L-Lysine | cytosol | 4.1.1.20 | WP_027842714.1 or WP_027844086.1 | -
LYSDC: Lysine decarboxylase | H+ + L-Lysine -> 1,5-Diaminopentane + CO2 | cytosol | 4.1.1.18 | WP_027846698.1 | -